L-valine degradation in Caballeronia arationis

Class: Amino-acid degradation. Proteins placed by automatic annotation (unreviewed entries).

Member: 3-hydroxyisobutyrate dehydrogenase (EC 1.1.1.31). Genes: SAMN05446927_1611 (A0A7Z7I3D2)
  3-hydroxy-2-methylpropanoate + NAD(+) = 2-methyl-3-oxopropanoate + NADH + H(+) [RHEA:17681]
